Organism: Eragrostis tef

Inferred computationally, by protein orthology, from the curated rice pathway; names of forms and residue numbers follow that pathway's proteins.

Steps in order:

1. Ent-kaurene oxidase
Inputs: ent-kaur-16-ene + O2 + NADPH + H+
Outputs: H2O + NADP+ + ent-kaur-16-en-19-ol
Location: cytosol
Where:
  ent-kaur-16-ene = ent-kaurene
Next: step 2

2. ent-kaur-16-en-19-ol+NADPH+H++O2->ent-kaur-16-en-19-al+NADP++H2O
Inputs: ent-kaur-16-en-19-ol + NADPH + H+ + O2
Outputs: ent-kaur-16-en-19-al + NADP+ + H2O
Location: cytosol
Next: step 3

3. ent-kaur-16-en-19-al+NADPH+H++O2->ent-kaurenoate+NADP++H2O
Inputs: ent-kaur-16-en-19-al + NADPH + H+ + O2
Outputs: ent-kaurenoate + NADP+ + H2O
Location: cytosol
Catalysed by: Ent-kaurene oxidase [endoplasmic reticulum membrane], ent-kaurene oxidase activity (EC 1.14.14.86)
Where:
  ent-kaurenoate = ent-kaur-16-en-19-oic acid
  Ent-kaurene oxidase = any of Homologues of ent-kaurene oxidase
  Homologues of ent-kaurene oxidase = any of Et_2A_017285, Et_2B_021282
Next: step 4

4. Ent-kaurenoic acid oxidase
Inputs: ent-kaurenoate + O2 + NADPH + H+
Outputs: ent-7-alpha-hydroxykaurenoate + H2O + NADP+
Location: cytosol
Catalysed by: Homologues of Ent-kaurenoic acid oxidase (LOC_OS06G02019.1), ent-kaurenoic acid monooxygenase activity (EC 1.14.14.107)
Where:
  ent-7-alpha-hydroxykaurenoate = ent-7alpha-hydroxykaur-16-en-19-oic acid
  Homologues of Ent-kaurenoic acid oxidase (LOC_OS06G02019.1) = any of Et_4B_039089, Et_2B_021473, Et_4A_034931, Et_2A_017598
Next: step 5

5. ent-7-alpha-hydroxykaurenoate+NADPH+H++O2->GA12-aldehyde+NADP++H2O
Inputs: ent-7-alpha-hydroxykaurenoate + NADPH + H+ + O2
Outputs: GA12-aldehyde + NADP+ + H2O
Location: cytosol
Catalysed by: Homologues of Ent-kaurenoic acid oxidase (LOC_OS06G02019.1), obsolete ent-7-alpha-hydroxykaurenoate oxidase activity
Where:
  GA12-aldehyde = gibberellin A12 aldehyde
Next: step 6

6. GA12-aldehyde+NADPH+O2->GA12+NADP++H2O
Inputs: GA12-aldehyde + NADPH + H+ + O2
Outputs: GA12 + NADP+ + H2O
Location: cytosol
Catalysed by: Homologues of Ent-kaurenoic acid oxidase (LOC_OS06G02019.1), obsolete gibberellin 12-aldehyde oxidase activity
Where:
  GA12 = gibberellin A12

Genes (6): Et_2A_017285, Et_2A_017598, Et_2B_021282, Et_2B_021473, Et_4A_034931, Et_4B_039089

Name of the pathway: GA12 biosynthesis
Plant Reactome R-ETE-1119557; GO: gibberellin 12 biosynthetic process (GO:0033470)

Parent pathway: Hormone signaling, transport, and metabolism